DNA damage response > DNA damage sensing and signalling > DNA damage checkpoint activation > 9-1-1 DNA damage sensor complex > component HUS1
Coffea canephora, MapMan bin assignment (PLAZA 5.0)

Identifier: 14.1.3.2.3
Parent bin: DNA damage response > DNA damage sensing and signalling > DNA damage checkpoint activation > 9-1-1 DNA damage sensor complex

Genes assigned to this bin (1):
- Cc04_g04540
